Phosphatidylglycerol biosynthesis in Thraustotheca clavata

Class: Phospholipid metabolism. Proteins placed by automatic annotation (unreviewed entries).

Sub-pathway: phosphatidylglycerol from CDP-diacylglycerol
Step 1 of 2: CDP-diacylglycerol--glycerol-3-phosphate 1-phosphatidyltransferase (EC 2.7.8.5). Genes: THRCLA_21305 (A0A1V9ZYJ7)
  a CDP-1,2-diacyl-sn-glycerol + sn-glycerol 3-phosphate = a 1,2-diacyl-sn-glycero-3-phospho-(1'-sn-glycero-3'-phosphate) + CMP + H(+) [RHEA:12593]
